PLEKHA1
Organism: Homo sapiens

Predicted complexes listed under this subunit:
LRRC61, PLEKHA1 [hu.MAP3]
ZNF610, PLEKHA1 [hu.MAP3]
LRRC61, PLEKHA1, DNAJC27 [hu.MAP3]